Pentose and glucuronate interconversions in unclassified Clostridiales 2 (metagenomic species pangenome msp_1206)
Subsystem of Gut microbiome atlas model msp_1206, a genome-scale metabolic model of unclassified Clostridiales 2 (metagenomic species pangenome msp_1206). It holds 4 reactions.
The model file names no subsystems; reactions are grouped by the subsystem or pathway that their identifiers have in BiGG, VMH, KEGG or MetaCyc, so a group may be only a fragment of its pathway.

1. UTP:alpha-D-glucose-1-phosphate uridylyltransferase (rxn00213), EC 2.7.7.9
   UTP + Glucose-1-phosphate <=> PPi + UDP-glucose  (cytosol)

2. UDPglucose:NAD+ oxidoreductase (rxn00211), EC 1.1.1.22
   H2O + 2 NAD + UDP-glucose => 2 NADH + 3 H+ + UDPglucuronate  (cytosol)

3. 2-Dehydro-3-deoxy-D-gluconate:NAD+ 5-oxidoreductase (rxn01124), EC 1.1.1.125, 1.1.1.127
   NADH + H+ + 2,5-Diketo-3-deoxy-D-gluconate => NAD + 2-keto-3-deoxygluconate  (cytosol)

4. Ribitol:NAD+ 2-oxidoreductase (rxn01383), EC 1.1.1.56
   NADH + H+ + D-Ribulose => NAD + Ribitol  (cytosol)